# Efna4
Organism: Mus musculus (translated from human by orthology)
Identifier: O08542
Protein name: Ephrin-A4

Regulation collected from pathway and interaction resources:
1. Epha4 (Ephrin type-A receptor 4) acts on Efna4 [CellCall, DIP, HINT, HPRD, PhosphoPoint, Ramilowski2015; PMID 19836338, 33961781, 10366629]
2. Epha2 (Ephrin type-A receptor 2) acts on Efna4 [CellCall, HPRD, PhosphoPoint, Ramilowski2015; PMID 10607706, 8755474]
3. Epha5 acts on Efna4 [CellCall, HPRD, PhosphoPoint; PMID 10607706, 8755474]
4. Epha7 (Ephrin type-A receptor 7) acts on Efna4 [CellCall, HPRD, PhosphoPoint, Ramilowski2015; PMID 8755474]
5. Epha8 (Ephrin type-A receptor 8) acts on Efna4 [CellCall, HPRD, PhosphoPoint, Ramilowski2015; PMID 10515610]
6. Map2k4 (Dual specificity mitogen-activated protein kinase kinase 4) acts on Efna4 [HPRD, PhosphoPoint; PMID 8755474]
7. Foxp3 (Forkhead box protein P3) regulates transcription of Efna4 [HTRIdb; PMID 20554955]